Molybdopterin biosynthesis in Sulfurospirillum deleyianum DSM 6946

Class: Cofactor biosynthesis. Proteins placed by automatic annotation (unreviewed entries).

Member: molybdopterin synthase (EC 2.8.1.12). Genes: Sdel_2151 (D1B4Z3)
  2 [molybdopterin-synthase sulfur-carrier protein]-C-terminal-Gly-aminoethanethioate + cyclic pyranopterin phosphate + H2O = molybdopterin + 2 [molybdopterin-synthase sulfur-carrier protein]-C-terminal Gly-Gly + 2 H(+) [RHEA:26333]
Member: molybdopterin adenylyltransferase (EC 2.7.7.75). Genes: Sdel_1336 (D1B2N6)
  molybdopterin + ATP + H(+) = adenylyl-molybdopterin + diphosphate [RHEA:31331]
Member: molybdopterin molybdotransferase (EC 2.10.1.1). Genes: Sdel_0160 (D1AZ60), Sdel_1283 (D1B2I4), Sdel_2150 (D1B4Z2)
  adenylyl-molybdopterin + molybdate = Mo-molybdopterin + AMP + H(+) [RHEA:35047]
Member: GTP 3',8-cyclase (EC 4.1.99.22). Genes: moaA (Sdel_0159, D1AZ59)
  GTP + AH2 + S-adenosyl-L-methionine = (8S)-3',8-cyclo-7,8-dihydroguanosine 5'-triphosphate + 5'-deoxyadenosine + L-methionine + A + H(+) [RHEA:49576]
Member: cyclic pyranopterin monophosphate synthase (EC 4.6.1.17). Genes: moaC (Sdel_2265, D1B5A7)
  (8S)-3',8-cyclo-7,8-dihydroguanosine 5'-triphosphate = cyclic pyranopterin phosphate + diphosphate [RHEA:49580]
